Organism: Hordeum vulgare
Source: MapMan bin assignment (PLAZA 5.0)

Genes assigned to this bin (1):
- Horvu_MOREX_4H01G090400

MapMan bin: Protein biosynthesis > translation elongation > eEF2 mRNA-translocation factor activity > regulatory eEF2 diphthamide-modification > diphthamide biosynthesis protein (DPH2)
Identifier: 17.5.2.2.2
Parent bin: Protein biosynthesis > translation elongation > eEF2 mRNA-translocation factor activity > regulatory eEF2 diphthamide-modification
